C1r,C1s Complex

Organism: Rattus norvegicus

Reactions it takes part in
Complement C1r subcomponent + Complement C1s subcomponent + Calcium => C1r,C1s Complex
C1r,C1s Complex + Complement C1q => [Complement C1q:C1r,C1s Complex]

Regulation
[Complement C1q:C1r,C1s Complex] activates (+) Complement C2 with Mg++
[Complement C1q:C1r,C1s Complex] activates (+) Complement C4

Subunits
Mannan-binding lectin serine protease 2 (Masp2, UniProt Q9WUZ0), EC 3.4.21.104. Serum protease that plays an important role in the activation of the complement system via mannose-binding lectin. After activation by auto-catalytic cleavage it cleaves C2 and C4, leading to their activation and to the formation of C3 convertase.
Complement C1s subcomponent (C1s, UniProt Q8R099), EC 3.4.21.42. C1s B chain is a serine protease that combines with C1q and C1r to form C1, the first component of the classical pathway of the complement system. C1r activates C1s so that it can, in turn, activate C2 and C4 (By similarity).